Organism: Ilumatobacter fluminis. Proteins placed by automatic annotation (unreviewed entries).

Member: aconitate hydratase (EC 4.2.1.3). Genes: BDK89_2408 (A0A4R7I0W0)
  citrate = D-threo-isocitrate [RHEA:10336]
Member: 3-isopropylmalate dehydratase (EC 4.2.1.33). Genes: leuC (BDK89_2511, A0A4R7I156)
  (2R,3S)-3-isopropylmalate = (2S)-2-isopropylmalate [RHEA:32287]

Pathway: propanoate degradation (organic acid metabolism) in Ilumatobacter fluminis.
